Protein lipoylation via endogenous pathway in Microbacterium endophyticum

Class: Protein modification. Proteins placed by automatic annotation (unreviewed entries).

Sub-pathway: protein N(6)-(lipoyl)lysine from octanoyl-[acyl-carrier-protein]
Step 1 of 2: lipoyl(octanoyl) transferase (EC 2.3.1.181). Genes: lipB (FHX49_000180, A0A7W4V0S0)
  octanoyl-[ACP] + L-lysyl-[protein] = N(6)-octanoyl-L-lysyl-[protein] + holo-[ACP] + H(+) [RHEA:17665]
Step 2 of 2: lipoyl synthase (EC 2.8.1.8). Genes: lipA (FHX49_000181, A0A7W4V0J7)
  [[Fe-S] cluster scaffold protein carrying a second [4Fe-4S](2+) cluster] + N(6)-octanoyl-L-lysyl-[protein] + 2 oxidized [2Fe-2S]-[ferredoxin] + 2 S-adenosyl-L-methionine + 4 H(+) = [[Fe-S] cluster scaffold protein] + N(6)-[(R)-dihydrolipoyl]-L-lysyl-[protein] + 4 Fe(3+) + 2 hydrogen sulfide + 2 5'-deoxyadenosine + 2 L-methionine + 2 reduced [2Fe-2S]-[ferredoxin] [RHEA:16585]
